Purine nucleoside salvage in Paenibacillus paeoniae

Class: Purine metabolism. Proteins placed by automatic annotation (unreviewed entries).

Member: purine-nucleoside phosphorylase (EC 2.4.2.1). Genes: DX130_17710 (A0A371PG34), DX130_10020 (A0A371PP08)
  a purine 2'-deoxy-D-ribonucleoside + phosphate = a purine nucleobase + 2-deoxy-alpha-D-ribose 1-phosphate [RHEA:36431]
